Pyruvate fermentation in Anaeroplasma bactoclasticum

Class: Fermentation. Proteins placed by automatic annotation (unreviewed entries).

Sub-pathway: formate from pyruvate
Step 1 of 1: formate C-acetyltransferase (EC 2.3.1.54). Genes: EI71_00406 (A0A397S110)
  formate + acetyl-CoA = pyruvate + CoA [RHEA:11844]
